AMP biosynthesis via salvage pathway in Paragemmobacter aquarius

Class: Purine metabolism. Proteins placed by automatic annotation (unreviewed entries).

Sub-pathway: AMP from ADP
Step 1 of 1: adenylate kinase (EC 2.7.4.3). Genes: adk (HYN69_02050, A0A2S0UI03), adk (HYN69_15520, A0A2S0URP7)
  AMP + ATP = 2 ADP [RHEA:12973]

Sub-pathway: AMP from adenine
Step 1 of 1: adenine phosphoribosyltransferase (EC 2.4.2.7). Genes: apt (HYN69_11550, A0A2S0UMN1)
  AMP + diphosphate = 5-phospho-alpha-D-ribose 1-diphosphate + adenine [RHEA:16609]
